Organism: Thiohalophilus thiocyanatoxydans. Proteins placed by automatic annotation (unreviewed entries).

Sub-pathway: L-threonine from L-aspartate
Step 1 of 5: aspartate kinase (EC 2.7.2.4). Genes: EDC23_0784 (A0A4R8INH3)
  L-aspartate + ATP = 4-phospho-L-aspartate + ADP [RHEA:23776]
Step 2 of 5: aspartate-semialdehyde dehydrogenase (EC 1.2.1.11). Genes: asd (EDC23_2189, A0A4R8IIE1), asd (EDC23_2190, A0A4R8IRA4)
  L-aspartate 4-semialdehyde + phosphate + NADP(+) = 4-phospho-L-aspartate + NADPH + H(+) [RHEA:24284]
Step 3 of 5: homoserine dehydrogenase (EC 1.1.1.3). Genes: EDC23_1401 (A0A4R8IQ58)
  L-homoserine + NAD(+) = L-aspartate 4-semialdehyde + NADH + H(+) [RHEA:15757]
Step 4 of 5: homoserine kinase (EC 2.7.1.39). Genes: thrB (EDC23_0050, A0A4R8IRM2)
  L-homoserine + ATP = O-phospho-L-homoserine + ADP + H(+) [RHEA:13985]
Step 5 of 5: threonine synthase (EC 4.2.3.1). Genes: EDC23_1400 (A0A4V3H4F3)
  O-phospho-L-homoserine + H2O = L-threonine + phosphate [RHEA:10840]

Pathway: L-threonine biosynthesis (amino-acid biosynthesis) in Thiohalophilus thiocyanatoxydans.
